# Vesicle trafficking > endocytic trafficking > Retromer-mediated protein recycling > regulatory factor (SNX1)

Organism: Glycine max
Source: MapMan bin assignment (PLAZA 5.0)

Genes assigned to this bin (2):
- LOC100804649 (sorting nexin-1-like)
- LOC100777531 (sorting nexin 1)

Identifier: 22.4.2.2
Parent bin: Vesicle trafficking > endocytic trafficking > Retromer-mediated protein recycling
